Lipoprotein biosynthesis (diacylglyceryl transfer) in Rhizobium mesoamericanum STM3625

Class: Protein modification. Proteins placed by automatic annotation (unreviewed entries).

Member: phosphatidylglycerol--prolipoprotein diacylglyceryl transferase (EC 2.5.1.145). Genes: lgt (BN77_3650, K0PYV1)
  L-cysteinyl-[prolipoprotein] + a 1,2-diacyl-sn-glycero-3-phospho-(1'-sn-glycerol) = an S-1,2-diacyl-sn-glyceryl-L-cysteinyl-[prolipoprotein] + sn-glycerol 1-phosphate + H(+) [RHEA:56712]
